A KEGG organism pathway
Organism: Streptomyces bathyalis (Prokaryotes > Bacteria > Actinomycetota > Streptomyces)
The steps and any description are KEGG's general ones. This genome's genes are matched to them by orthology.

## Reaction sequence 1 (genes listed for only part of it)
Step 1: Palmitoyl-CoA => trans-Hexadec-2-enoyl-CoA. Palmitoyl-CoA + FAD <=> trans-Hexadec-2-enoyl-CoA + FADH2 (R01279, EC 1.3.8.7, 1.3.8.8). Catalysed by acyl-CoA dehydrogenase: G4Z16_03860, G4Z16_28010, G4Z16_30045; long-chain-acyl-CoA dehydrogenase: G4Z16_03670, G4Z16_22510.
Step 2: trans-Hexadec-2-enoyl-CoA <=> (S)-3-Hydroxyhexadecanoyl-CoA. (S)-3-Hydroxyhexadecanoyl-CoA <=> trans-Hexadec-2-enoyl-CoA + H2O (R04738, EC 4.2.1.17). Catalysed by enoyl-CoA hydratase: G4Z16_08700; 3-hydroxyacyl-CoA dehydrogenase / enoyl-CoA hydratase / 3-hydroxybutyryl-CoA epimerase: G4Z16_03660.
Step 3: (S)-3-Hydroxyhexadecanoyl-CoA <=> 3-Oxopalmitoyl-CoA. (S)-3-Hydroxyhexadecanoyl-CoA + NAD+ <=> 3-Oxopalmitoyl-CoA + NADH + H+ (R04737, EC 1.1.1.35). Catalysed by 3-hydroxyacyl-CoA dehydrogenase / enoyl-CoA hydratase / 3-hydroxybutyryl-CoA epimerase: G4Z16_03660.
Step 4: 3-Oxopalmitoyl-CoA <=> Tetradecanoyl-CoA + Acetyl-CoA. Tetradecanoyl-CoA + Acetyl-CoA <=> CoA + 3-Oxopalmitoyl-CoA (R03991, EC 2.3.1.16). Catalysed by acetyl-CoA acyltransferase: G4Z16_05915, G4Z16_25435.
Step 5: Tetradecanoyl-CoA => trans-Tetradec-2-enoyl-CoA. Tetradecanoyl-CoA + FAD <=> trans-Tetradec-2-enoyl-CoA + FADH2 (R03990, EC 1.3.8.7, 1.3.8.8). Catalysed by acyl-CoA dehydrogenase: G4Z16_03860, G4Z16_28010, G4Z16_30045; long-chain-acyl-CoA dehydrogenase: G4Z16_03670, G4Z16_22510.
Step 6: trans-Tetradec-2-enoyl-CoA <=> (S)-3-Hydroxytetradecanoyl-CoA. (S)-3-Hydroxytetradecanoyl-CoA <=> trans-Tetradec-2-enoyl-CoA + H2O (R04740, EC 4.2.1.17). Catalysed by enoyl-CoA hydratase: G4Z16_08700; 3-hydroxyacyl-CoA dehydrogenase / enoyl-CoA hydratase / 3-hydroxybutyryl-CoA epimerase: G4Z16_03660.
Step 7: (S)-3-Hydroxytetradecanoyl-CoA <=> 3-Oxotetradecanoyl-CoA. (S)-3-Hydroxytetradecanoyl-CoA + NAD+ <=> 3-Oxotetradecanoyl-CoA + NADH (R04739, EC 1.1.1.35). Catalysed by 3-hydroxyacyl-CoA dehydrogenase / enoyl-CoA hydratase / 3-hydroxybutyryl-CoA epimerase: G4Z16_03660.
Step 8: 3-Oxotetradecanoyl-CoA <=> Lauroyl-CoA + Acetyl-CoA. Lauroyl-CoA + Acetyl-CoA <=> CoA + 3-Oxotetradecanoyl-CoA (R03858, EC 2.3.1.16). Catalysed by acetyl-CoA acyltransferase: G4Z16_05915, G4Z16_25435.
Step 9: Lauroyl-CoA => 2-trans-Dodecenoyl-CoA. Lauroyl-CoA + FAD <=> 2-trans-Dodecenoyl-CoA + FADH2 (R03857, EC 1.3.8.7, 1.3.8.8). Catalysed by acyl-CoA dehydrogenase: G4Z16_03860, G4Z16_28010, G4Z16_30045; long-chain-acyl-CoA dehydrogenase: G4Z16_03670, G4Z16_22510.
Step 10: 2-trans-Dodecenoyl-CoA <=> (S)-3-Hydroxydodecanoyl-CoA. (S)-3-Hydroxydodecanoyl-CoA <=> 2-trans-Dodecenoyl-CoA + H2O (R04170, EC 4.2.1.17). Catalysed by enoyl-CoA hydratase: G4Z16_08700; 3-hydroxyacyl-CoA dehydrogenase / enoyl-CoA hydratase / 3-hydroxybutyryl-CoA epimerase: G4Z16_03660.
Step 11: (S)-3-Hydroxydodecanoyl-CoA <=> 3-Oxododecanoyl-CoA. (S)-3-Hydroxydodecanoyl-CoA + NAD+ <=> 3-Oxododecanoyl-CoA + NADH + H+ (R04741, EC 1.1.1.35). Catalysed by 3-hydroxyacyl-CoA dehydrogenase / enoyl-CoA hydratase / 3-hydroxybutyryl-CoA epimerase: G4Z16_03660.
Step 12: 3-Oxododecanoyl-CoA <=> Decanoyl-CoA + Acetyl-CoA. Decanoyl-CoA + Acetyl-CoA <=> CoA + 3-Oxododecanoyl-CoA (R04742, EC 2.3.1.16). Catalysed by acetyl-CoA acyltransferase: G4Z16_05915, G4Z16_25435.
Step 13: Decanoyl-CoA => trans-Dec-2-enoyl-CoA. Decanoyl-CoA + FAD <=> trans-Dec-2-enoyl-CoA + FADH2 (R04754, EC 1.3.8.7, 1.3.8.8). Catalysed by acyl-CoA dehydrogenase: G4Z16_03860, G4Z16_28010, G4Z16_30045; long-chain-acyl-CoA dehydrogenase: G4Z16_03670, G4Z16_22510.
Step 14: trans-Dec-2-enoyl-CoA <=> (S)-Hydroxydecanoyl-CoA. (S)-Hydroxydecanoyl-CoA <=> trans-Dec-2-enoyl-CoA + H2O (R04744, EC 4.2.1.17). Catalysed by enoyl-CoA hydratase: G4Z16_08700; 3-hydroxyacyl-CoA dehydrogenase / enoyl-CoA hydratase / 3-hydroxybutyryl-CoA epimerase: G4Z16_03660.
Step 15: (S)-Hydroxydecanoyl-CoA <=> 3-Oxodecanoyl-CoA. Reaction R04743. No gene is listed for this step.
Step 16: 3-Oxodecanoyl-CoA <=> Octanoyl-CoA + Acetyl-CoA. Octanoyl-CoA + Acetyl-CoA <=> CoA + 3-Oxodecanoyl-CoA (R03778, EC 2.3.1.16). Catalysed by acetyl-CoA acyltransferase: G4Z16_05915, G4Z16_25435.
Step 17: Octanoyl-CoA => trans-Oct-2-enoyl-CoA. Octanoyl-CoA + FAD <=> trans-Oct-2-enoyl-CoA + FADH2 (R03777, EC 1.3.8.7, 1.3.8.8). Catalysed by acyl-CoA dehydrogenase: G4Z16_03860, G4Z16_28010, G4Z16_30045; long-chain-acyl-CoA dehydrogenase: G4Z16_03670, G4Z16_22510.
Step 18: trans-Oct-2-enoyl-CoA <=> (S)-3-Hydroxyoctanoyl-CoA. (S)-3-Hydroxyoctanoyl-CoA <=> trans-Oct-2-enoyl-CoA + H2O (R04746, EC 4.2.1.17). Catalysed by enoyl-CoA hydratase: G4Z16_08700; 3-hydroxyacyl-CoA dehydrogenase / enoyl-CoA hydratase / 3-hydroxybutyryl-CoA epimerase: G4Z16_03660.
Step 19: (S)-3-Hydroxyoctanoyl-CoA <=> 3-Oxooctanoyl-CoA. (S)-3-Hydroxyoctanoyl-CoA + NAD+ <=> 3-Oxooctanoyl-CoA + NADH + H+ (R04745, EC 1.1.1.35). Catalysed by 3-hydroxyacyl-CoA dehydrogenase / enoyl-CoA hydratase / 3-hydroxybutyryl-CoA epimerase: G4Z16_03660.
Step 20: 3-Oxooctanoyl-CoA <=> Hexanoyl-CoA + Acetyl-CoA. Hexanoyl-CoA + Acetyl-CoA <=> CoA + 3-Oxooctanoyl-CoA (R04747, EC 2.3.1.16). Catalysed by acetyl-CoA acyltransferase: G4Z16_05915, G4Z16_25435.
Step 21: Hexanoyl-CoA => trans-Hex-2-enoyl-CoA. Hexanoyl-CoA + FAD <=> trans-Hex-2-enoyl-CoA + FADH2 (R04751, EC 1.3.8.1, 1.3.8.7, 1.3.8.8). Catalysed by butyryl-CoA dehydrogenase: G4Z16_04120; acyl-CoA dehydrogenase: G4Z16_03860, G4Z16_28010, G4Z16_30045; long-chain-acyl-CoA dehydrogenase: G4Z16_03670, G4Z16_22510.
Step 22: trans-Hex-2-enoyl-CoA <=> (S)-Hydroxyhexanoyl-CoA. (S)-Hydroxyhexanoyl-CoA <=> trans-Hex-2-enoyl-CoA + H2O (R04749, EC 4.2.1.17). Catalysed by enoyl-CoA hydratase: G4Z16_08700; 3-hydroxyacyl-CoA dehydrogenase / enoyl-CoA hydratase / 3-hydroxybutyryl-CoA epimerase: G4Z16_03660.
Step 23: (S)-Hydroxyhexanoyl-CoA <=> 3-Oxohexanoyl-CoA. (S)-Hydroxyhexanoyl-CoA + NAD+ <=> 3-Oxohexanoyl-CoA + NADH + H+ (R04748, EC 1.1.1.35). Catalysed by 3-hydroxyacyl-CoA dehydrogenase / enoyl-CoA hydratase / 3-hydroxybutyryl-CoA epimerase: G4Z16_03660.
Step 24: 3-Oxohexanoyl-CoA <=> Butanoyl-CoA + Acetyl-CoA. Acetyl-CoA + Butanoyl-CoA <=> CoA + 3-Oxohexanoyl-CoA (R01177, EC 2.3.1.16, 2.3.1.9). Catalysed by acetyl-CoA C-acetyltransferase: G4Z16_03200, G4Z16_03665, G4Z16_08945, G4Z16_12700, G4Z16_21225; acetyl-CoA acyltransferase: G4Z16_05915, G4Z16_25435.
Step 25: Butanoyl-CoA => Crotonoyl-CoA. Butanoyl-CoA + FAD <=> FADH2 + Crotonoyl-CoA (R01175, EC 1.3.8.1, 1.3.8.7). Catalysed by butyryl-CoA dehydrogenase: G4Z16_04120; acyl-CoA dehydrogenase: G4Z16_03860, G4Z16_28010, G4Z16_30045.
Step 26: Crotonoyl-CoA <=> (S)-3-Hydroxybutanoyl-CoA. (S)-3-Hydroxybutanoyl-CoA <=> Crotonoyl-CoA + H2O (R03026, EC 4.2.1.17). Catalysed by enoyl-CoA hydratase: G4Z16_08700; 3-hydroxyacyl-CoA dehydrogenase / enoyl-CoA hydratase / 3-hydroxybutyryl-CoA epimerase: G4Z16_03660.
Step 27: (S)-3-Hydroxybutanoyl-CoA <=> Acetoacetyl-CoA. (S)-3-Hydroxybutanoyl-CoA + NAD+ <=> Acetoacetyl-CoA + NADH + H+ (R01975, EC 1.1.1.35). Catalysed by 3-hydroxyacyl-CoA dehydrogenase / enoyl-CoA hydratase / 3-hydroxybutyryl-CoA epimerase: G4Z16_03660.
Step 28: Acetoacetyl-CoA <=> Acetyl-CoA. 2 Acetyl-CoA <=> CoA + Acetoacetyl-CoA (R00238, EC 2.3.1.16, 2.3.1.9). Catalysed by acetyl-CoA C-acetyltransferase: G4Z16_03200, G4Z16_03665, G4Z16_08945, G4Z16_12700, G4Z16_21225; acetyl-CoA acyltransferase: G4Z16_05915, G4Z16_25435.

## Further reactions
Hexadecanoic acid <=> Palmitoyl-CoA. ATP + Hexadecanoic acid + CoA <=> AMP + Palmitoyl-CoA + Diphosphate (R01280, EC 6.2.1.3). Catalysed by long-chain-fatty-acid---CoA ligase: G4Z16_04390, G4Z16_12695, G4Z16_15205, G4Z16_16930, G4Z16_23705, G4Z16_25990, G4Z16_27980, G4Z16_29660.
(S)-3-Hydroxybutanoyl-CoA <=> (R)-3-Hydroxybutanoyl-CoA (R03276, EC 5.1.2.3). Catalysed by 3-hydroxyacyl-CoA dehydrogenase / enoyl-CoA hydratase / 3-hydroxybutyryl-CoA epimerase: G4Z16_03660.
Glutaryl-CoA => Crotonoyl-CoA. Glutaryl-CoA + FAD <=> FADH2 + Crotonoyl-CoA + CO2 (R02487, EC 1.3.8.6). Catalysed by glutaryl-CoA dehydrogenase: G4Z16_25575.
Primary alcohol <=> Aldehyde. Primary alcohol + NAD+ <=> Aldehyde + NADH + H+ (R00623, EC 1.1.1.1). Catalysed by S-(hydroxymethyl)glutathione dehydrogenase / alcohol dehydrogenase: G4Z16_27935; alcohol dehydrogenase, propanol-preferring: G4Z16_24085.
Aldehyde <=> Fatty acid. Aldehyde + NAD+ + H2O <=> Fatty acid + NADH + H+ (R00631, EC 1.2.1.3). Catalysed by aldehyde dehydrogenase (NAD+): G4Z16_01515, G4Z16_11195, G4Z16_13570, G4Z16_27930.
Oxidized rubredoxin => Reduced rubredoxin. 2 Reduced rubredoxin + NAD+ + H+ <=> 2 Oxidized rubredoxin + NADH (R02000, EC 1.18.1.3). Catalysed by 3-phenylpropionate/trans-cinnamate dioxygenase ferredoxin reductase component: G4Z16_24270, G4Z16_26115, G4Z16_30430.

The pathway described above: Fatty acid degradation - Streptomyces bathyalis
KEGG pathway sbat00071
Class: Metabolism > Lipid metabolism

## Modules complete in this genome
beta-Oxidation, acyl-CoA synthesis (M00086)
beta-Oxidation (M00087)
